One subsystem of EMBL GEMs Methylocaldum szegediense O 12, a genome-scale metabolic model of Methylocaldum szegediense O 12: 3 reactions and 4 genes.
The model file names no subsystems; reactions are grouped by the subsystem or pathway that their identifiers have in BiGG, VMH, KEGG or MetaCyc, so a group may be only a fragment of its pathway.

1. Adenosine 5'-phosphosulfate reductase;, EC 1.8.4.10
   Adenosine 5'-phosphosulfate + Reduced thioredoxin => AMP + 2 H+ + Sulfite + Oxidized thioredoxin  (cytosol)
   Genes: WP_026609677.1

2. Sulfite reductase (NADPH2), EC 1.8.1.2
   5 H+ + 3 NADPH + Sulfite => 3 H2O + Hydrogen sulfide + 3 NADP+  (cytosol)
   Genes: WP_026609669.1 and WP_026610338.1

3. FMNH2 dependent monooxygenase
   Reduced FMN + O2 + Taurine => Aminoacetaldehyde + FMN + H+ + H2O + Sulfite  (cytosol)
   Genes: WP_026610991.1

Genes: WP_026609677.1, WP_026610991.1, WP_026609669.1, WP_026610338.1

Subsystem: Sulfur metabolism